# Carbon fixation in photosynthetic organisms - Aster yellows witches'-broom phytoplasma AYWB
KEGG pathway ayw00710
Organism: Aster yellows witches'-broom phytoplasma AYWB (Prokaryotes > Bacteria > Mycoplasmatota > Phytoplasma)
Derived from the reference map by orthology, which does not show that the pathway is active here.
Class: Metabolism > Energy metabolism

Reactions
3-Phospho-D-glycerate => 3-Phospho-D-glyceroyl phosphate. ATP + 3-Phospho-D-glycerate <=> ADP + 3-Phospho-D-glyceroyl phosphate (R01512, EC 2.7.2.3). Catalysed by phosphoglycerate kinase: pgk (AYWB_546).
3-Phospho-D-glyceroyl phosphate => D-Glyceraldehyde 3-phosphate. D-Glyceraldehyde 3-phosphate + Orthophosphate + NAD+ <=> 3-Phospho-D-glyceroyl phosphate + NADH + H+ (R01061, EC 1.2.1.12). Catalysed by glyceraldehyde 3-phosphate dehydrogenase (phosphorylating): gapA (AYWB_545).
D-Glyceraldehyde 3-phosphate <=> Glycerone phosphate (R01015, EC 5.3.1.1). Catalysed by triosephosphate isomerase (TIM): tpiA (AYWB_549).
D-Glyceraldehyde 3-phosphate + Glycerone phosphate => D-Fructose 1,6-bisphosphate. D-Fructose 1,6-bisphosphate <=> Glycerone phosphate + D-Glyceraldehyde 3-phosphate (R01068, EC 4.1.2.13). Catalysed by fructose-bisphosphate aldolase, class II: fba (AYWB_547).
D-Erythrose 4-phosphate + Glycerone phosphate => Sedoheptulose 1,7-bisphosphate. Sedoheptulose 1,7-bisphosphate <=> Glycerone phosphate + D-Erythrose 4-phosphate (R01829, EC 4.1.2.13). Catalysed by fructose-bisphosphate aldolase, class II: fba.
